Pathway: Pyruvate metabolism - Breoghania sp. L-A4
KEGG pathway brn00620
Organism: Breoghania sp. L-A4 (Prokaryotes > Bacteria > Alphaproteobacteria > Breoghania)
Projected from a reference pathway through KEGG orthologs, so not all of it need apply to this organism.
Class: Metabolism > Carbohydrate metabolism

[Pyruvate oxidation, pyruvate => acetyl-CoA (module M00307, complete in this genome)]
1. Pyruvate + Thiamin diphosphate => 2-(alpha-Hydroxyethyl)thiamine diphosphate. Pyruvate + Thiamin diphosphate <=> 2-(alpha-Hydroxyethyl)thiamine diphosphate + CO2 (R00014, EC 1.2.4.1). Catalysed by pyruvate dehydrogenase E1 component subunit alpha: pdhA (D1F64_11040); pyruvate dehydrogenase E1 component subunit beta: D1F64_11045.
2. 2-(alpha-Hydroxyethyl)thiamine diphosphate + Enzyme N6-(lipoyl)lysine <=> [Dihydrolipoyllysine-residue acetyltransferase] S-acetyldihydrolipoyllysine + Thiamin diphosphate (R03270, EC 1.2.4.1). Catalysed by pyruvate dehydrogenase E1 component subunit alpha: pdhA; pyruvate dehydrogenase E1 component subunit beta: D1F64_11045.
3. [Dihydrolipoyllysine-residue acetyltransferase] S-acetyldihydrolipoyllysine <=> Acetyl-CoA + Enzyme N6-(dihydrolipoyl)lysine. Acetyl-CoA + Enzyme N6-(dihydrolipoyl)lysine <=> CoA + [Dihydrolipoyllysine-residue acetyltransferase] S-acetyldihydrolipoyllysine (R02569, EC 2.3.1.12). Catalysed by pyruvate dehydrogenase E2 component (dihydrolipoyllysine-residue acetyltransferase): D1F64_10205, D1F64_11050.
- Alternative to steps 1-3: Pyruvate => Acetyl-CoA. Pyruvate + CoA + NAD+ <=> Acetyl-CoA + CO2 + NADH + H+ (R00209, EC 1.2.1.104). Catalysed by pyruvate dehydrogenase E1 component subunit alpha: pdhA; pyruvate dehydrogenase E1 component subunit beta: D1F64_11045; dihydrolipoyl dehydrogenase: D1F64_01900; pyruvate dehydrogenase E2 component (dihydrolipoyllysine-residue acetyltransferase): D1F64_10205, D1F64_11050.
4. Enzyme N6-(dihydrolipoyl)lysine <=> Enzyme N6-(lipoyl)lysine. Enzyme N6-(dihydrolipoyl)lysine + NAD+ <=> Enzyme N6-(lipoyl)lysine + NADH + H+ (R07618, EC 1.8.1.4). Catalysed by dihydrolipoyl dehydrogenase: D1F64_01900.

[CAM (Crassulacean acid metabolism), light (module M00169, complete in this genome)]
1. (S)-Malate <=> Pyruvate + CO2. (S)-Malate + NADP+ <=> Pyruvate + CO2 + NADPH + H+ (R00216, EC 1.1.1.40). Catalysed by malate dehydrogenase (oxaloacetate-decarboxylating)(NADP+): D1F64_01080, D1F64_05060.
2. Pyruvate <=> Phosphoenolpyruvate. ATP + Pyruvate + Orthophosphate <=> AMP + Phosphoenolpyruvate + Diphosphate (R00206, EC 2.7.9.1). Catalysed by pyruvate, orthophosphate dikinase: D1F64_15255.

[Further reactions]
- Acetyl phosphate <=> Acetate. ATP + Acetate <=> ADP + Acetyl phosphate (R00315, EC 2.7.2.1). Catalysed by acetate kinase: D1F64_00990.
- Oxaloacetate <=> (S)-Malate. (S)-Malate + NAD+ <=> Oxaloacetate + NADH + H+ (R00342, EC 1.1.1.37). Catalysed by malate dehydrogenase: mdh (D1F64_01870).
- Pyruvate <=> Phosphoenolpyruvate. ATP + Pyruvate + H2O <=> AMP + Phosphoenolpyruvate + Orthophosphate (R00199, EC 2.7.9.2). Catalysed by pyruvate, water dikinase: D1F64_18475.
- Phosphoenolpyruvate => Pyruvate. ATP + Pyruvate <=> ADP + Phosphoenolpyruvate (R00200, EC 2.7.1.40). Catalysed by pyruvate kinase: pyk (D1F64_19890).
- Acetyl phosphate => Acetate. Acetyl phosphate + H2O <=> Acetate + Orthophosphate (R00317, EC 3.6.1.7). Catalysed by acylphosphatase: D1F64_13320.
- Acetate <=> Acetyl adenylate. ATP + Acetate <=> Diphosphate + Acetyl adenylate (R00316, EC 6.2.1.1). Catalysed by acetyl-CoA synthetase: acs (D1F64_00260), D1F64_18960, D1F64_22800.
- Acetyl adenylate <=> Acetyl-CoA. Acetyl adenylate + CoA <=> AMP + Acetyl-CoA (R00236, EC 6.2.1.1). Catalysed by acetyl-CoA synthetase: acs, D1F64_18960, D1F64_22800.
- Acetyl-CoA => Acetoacetyl-CoA. 2 Acetyl-CoA <=> CoA + Acetoacetyl-CoA (R00238, EC 2.3.1.9). Catalysed by acetyl-CoA C-acetyltransferase: D1F64_00775, D1F64_03565, D1F64_05850, D1F64_08175, D1F64_22335.
- Acetyl-CoA => (S)-Malate. (S)-Malate + CoA <=> Acetyl-CoA + H2O + Glyoxylate (R00472, EC 2.3.3.9). Catalysed by malate synthase: D1F64_08205.
- (S)-Malate <=> Pyruvate. (S)-Malate + NAD+ <=> Pyruvate + CO2 + NADH + H+ (R00214, EC 1.1.1.38). Catalysed by malate dehydrogenase (oxaloacetate-decarboxylating): D1F64_18930.
- Acetyl-CoA => Malonyl-CoA. ATP + Acetyl-CoA + HCO3- <=> ADP + Orthophosphate + Malonyl-CoA (R00742, EC 6.4.1.2). Catalysed by acetyl-CoA carboxylase, biotin carboxylase subunit: accC (D1F64_09685); acetyl-CoA carboxylase carboxyl transferase subunit alpha: D1F64_22695; acetyl-CoA carboxylase carboxyl transferase subunit beta: D1F64_01050; acetyl-CoA carboxylase biotin carboxyl carrier protein: D1F64_09690.
- (R)-Lactate => Pyruvate. (R)-Lactate + 2 Ferricytochrome c <=> Pyruvate + 2 Ferrocytochrome c + 2 H+ (R00197, EC 1.1.2.4). Catalysed by D-lactate dehydrogenase (cytochrome): D1F64_16380.
- Oxaloacetate <=> Phosphoenolpyruvate. ATP + Oxaloacetate <=> ADP + Phosphoenolpyruvate + CO2 (R00341, EC 4.1.1.49). Catalysed by phosphoenolpyruvate carboxykinase (ATP): D1F64_02180.
- Phosphoenolpyruvate => Pyruvate. Nucleoside triphosphate + Pyruvate <=> NDP + Phosphoenolpyruvate (R02320, EC 2.7.1.40). Catalysed by pyruvate kinase: pyk.
- (S)-Malate <=> Fumarate. (S)-Malate <=> Fumarate + H2O (R01082, EC 4.2.1.2). Catalysed by fumarate hydratase, class I: D1F64_08920; fumarate hydratase, class II: fumC (D1F64_16355).
- Acetaldehyde <=> Acetate. Acetaldehyde + NADP+ + H2O <=> Acetate + NADPH + H+ (R00711, EC 1.2.1.-). Catalysed by aldehyde dehydrogenase: D1F64_16815.
- Ethanol <=> Acetaldehyde. Ethanol + NAD+ <=> Acetaldehyde + NADH + H+ (R00754, EC 1.1.1.1). Catalysed by S-(hydroxymethyl)glutathione dehydrogenase / alcohol dehydrogenase: D1F64_06435; alcohol dehydrogenase, propanol-preferring: D1F64_11700, D1F64_16720.
- (R)-S-Lactoylglutathione => (R)-Lactate. (R)-S-Lactoylglutathione + H2O <=> Glutathione + (R)-Lactate (R01736, EC 3.1.2.6). Catalysed by hydroxyacylglutathione hydrolase: gloB (D1F64_00690), D1F64_17180.
- (R)-Lactaldehyde <=> Methylglyoxal. (R)-Lactaldehyde + NAD+ <=> Methylglyoxal + NADH + H+ (R02527, EC 1.1.1.79). Catalysed by glyoxylate/hydroxypyruvate reductase: D1F64_18635.
- (R)-S-Lactoylglutathione <=> Methylglyoxal. (R)-S-Lactoylglutathione <=> Glutathione + Methylglyoxal (R02530, EC 4.4.1.5). Catalysed by lactoylglutathione lyase: D1F64_13940.

[Modules complete in this genome]
- Pyruvate oxidation, pyruvate => acetyl-CoA (M00307)
- CAM (Crassulacean acid metabolism), light (M00169)
